Protein lipoylation via endogenous pathway in Tangfeifania diversioriginum

Class: Protein modification. Proteins placed by automatic annotation (unreviewed entries).

Sub-pathway: protein N(6)-(lipoyl)lysine from octanoyl-[acyl-carrier-protein]
Step 1 of 2: lipoyl(octanoyl) transferase (EC 2.3.1.181). Genes: lipB (SAMN05444280_1176, A0A1M6IIX5)
  octanoyl-[ACP] + L-lysyl-[protein] = N(6)-octanoyl-L-lysyl-[protein] + holo-[ACP] + H(+) [RHEA:17665]
Step 2 of 2: lipoyl synthase (EC 2.8.1.8). Genes: lipA (SAMN05444280_1177, A0A1M6IJ56)
  [[Fe-S] cluster scaffold protein carrying a second [4Fe-4S](2+) cluster] + N(6)-octanoyl-L-lysyl-[protein] + 2 oxidized [2Fe-2S]-[ferredoxin] + 2 S-adenosyl-L-methionine + 4 H(+) = [[Fe-S] cluster scaffold protein] + N(6)-[(R)-dihydrolipoyl]-L-lysyl-[protein] + 4 Fe(3+) + 2 hydrogen sulfide + 2 5'-deoxyadenosine + 2 L-methionine + 2 reduced [2Fe-2S]-[ferredoxin] [RHEA:16585]
